Organism: Durio zibethinus
Source: MapMan bin assignment (PLAZA 5.0)

Genes assigned to this bin (53):
Duzib041G0638, Duzib052G0861, Duzib093G0101, Duzib093G0210, Duzib093G1124, Duzib093G1279, Duzib093G1722, Duzib106G0196, Duzib106G0396, Duzib114G0434, Duzib114G0699, Duzib114G0806, Duzib116G0072, Duzib116G0303, Duzib116G0885, Duzib128G1194, Duzib128G1575, Duzib132G0036, Duzib132G0198, Duzib132G0288, Duzib132G0567, Duzib132G0888, Duzib132G1230, Duzib133G0438, Duzib133G1340,
Duzib138G1568, Duzib138G1728, Duzib147G0195, Duzib147G0779, Duzib147G0998, Duzib147G1496, Duzib150G0212, Duzib150G1237, Duzib151G0852, Duzib160G0932, Duzib168G0219, Duzib168G0246, Duzib168G0424, Duzib168G0549, Duzib168G2112, Duzib170G0018, Duzib170G0583, Duzib177G0015, Duzib192G0195, Duzib205G1303, Duzib213G0048, Duzib235G0615, Duzib235G1100, Duzib248G1519, Duzib251G0054,
Duzib251G0435, Duzib251G0557, Duzib264G0455

MapMan bin: Protein homeostasis > proteolysis > serine-type peptidase activities > S10-class serine carboxypeptidase (SCPL)
Identifier: 19.4.2.2
Parent bin: Protein homeostasis > proteolysis > serine-type peptidase activities
